Fatty Acid Metabolism in Desulfotomaculum arcticum DSM 17038
Subsystem of EMBL GEMs Desulfotomaculum arcticum DSM 17038, a genome-scale metabolic model of Desulfotomaculum arcticum DSM 17038. It holds 3 reactions.
The model file names no subsystems; reactions are grouped by the subsystem or pathway that their identifiers have in BiGG, VMH, KEGG or MetaCyc, so a group may be only a fragment of its pathway.

- H2O + Phosphatidyl 1D myo inositol => 1,2-Diacyl-sn-glycerol (dihexadecanoyl, n-C16:0) + H+ + 1D-myo-Inositol 1-phosphate in the cytosol. PLCD, no gene assigned.
- H2O + Phosphatidylethanolamine (dihexadecanoyl, n-C16:0) => 2-Acyl-sn-glycero-3-phosphoethanolamine (n-C16:0) + H+ + Hexadecanoate (n-C16:0) in the cytosol. PLIPA1E160 (EC 3.1.1.32), no gene assigned.
- H2O + Phosphatidylethanolamine (dioctadecanoyl, n-C18:0) => 2-Acyl-sn-glycero-3-phosphoethanolamine (n-C18:0) + H+ + Octadecanoate (n-C18:0) in the cytosol. PLIPA1E180 (EC 3.1.1.32), no gene assigned.